External stimuli response > gravity > sensing and signalling
Aquilegia oxysepala, MapMan bin assignment (PLAZA 5.0)

Identifier: 26.3.1
Parent bin: External stimuli response > gravity
Child terms with annotated genes: External stimuli response > gravity > sensing and signalling > ubiquitin protein ligase (SGR9) (1); External stimuli response > gravity > sensing and signalling > signalling protein factor (LAZY) (2); External stimuli response > gravity > sensing and signalling > regulatory protein factor (RLD) (1); External stimuli response > gravity > sensing and signalling > transcription factor (SHR) (2); External stimuli response > gravity > sensing and signalling > transcription factor (SCR) (1); External stimuli response > gravity > sensing and signalling > ubiquitin protein ligase (WAV3) (1); External stimuli response > gravity > sensing and signalling > signalling protein factor (ARG1) (3)

External stimuli response > gravity > sensing and signalling > ubiquitin protein ligase (SGR9) (1):
Aqoxy2G01925

External stimuli response > gravity > sensing and signalling > signalling protein factor (LAZY) (2):
Aqoxy7G04093, Aqoxy5G03293

External stimuli response > gravity > sensing and signalling > regulatory protein factor (RLD) (1):
Aqoxy5G02144

External stimuli response > gravity > sensing and signalling > transcription factor (SHR) (2):
Aqoxy2G04126, Aqoxy6G02611

External stimuli response > gravity > sensing and signalling > transcription factor (SCR) (1):
Aqoxy2G00633

External stimuli response > gravity > sensing and signalling > ubiquitin protein ligase (WAV3) (1):
Aqoxy6G00622

External stimuli response > gravity > sensing and signalling > signalling protein factor (ARG1) (3):
Aqoxy3G00243, Aqoxy3G03096, Aqoxy5G01274
